# Inositol phosphate metabolism - Bradyrhizobium ontarionense
KEGG pathway boy00562
Organism: Bradyrhizobium ontarionense (Prokaryotes > Bacteria > Alphaproteobacteria > Bradyrhizobium)
Projected from a reference pathway through KEGG orthologs, so not all of it need apply to this organism.
Only part of this genome's gene assignments is listed here.
Class: Metabolism > Carbohydrate metabolism

Reactions:
  3-Oxopropanoate => Acetyl-CoA. 3-Oxopropanoate + CoA + NAD+ <=> Acetyl-CoA + CO2 + NADH + H+ (R00705, EC 1.2.1.18, 1.2.1.27). Catalysed by malonate-semialdehyde dehydrogenase (acetylating) / methylmalonate-semialdehyde dehydrogenase: LQG66_01510.
  3-Oxopropanoate => Acetyl-CoA. 3-Oxopropanoate + CoA + NADP+ <=> Acetyl-CoA + CO2 + NADPH + H+ (R00706, EC 1.2.1.18). Catalysed by malonate-semialdehyde dehydrogenase (acetylating) / methylmalonate-semialdehyde dehydrogenase: LQG66_01510.
  Glycerone phosphate => D-Glyceraldehyde 3-phosphate. D-Glyceraldehyde 3-phosphate <=> Glycerone phosphate (R01015, EC 5.3.1.1). Catalysed by triosephosphate isomerase (TIM): tpiA (LQG66_06605).
